Organism: Fusarium denticulatum. Proteins placed by automatic annotation (unreviewed entries).

Other members. Genes: FDENT_7524 (A0A8H5U7J4)

Pathway: L-alanine degradation via transaminase pathway (amino-acid degradation) in Fusarium denticulatum.
